Organism: Manihot esculenta
Source: CassavaCyc table of unknown date (computationally predicted pathway/genome database)

Reactions in order:
1. L-tryptophan + H+ => tryptamine + CO2 (EC 4.1.1.28, 4.1.1.105)
   enzyme: L-tryptophan decarboxylase, encoded by Manes.12G079500
2. tryptamine + H2O + dioxygen => ammonium + (indol-3-yl)acetaldehyde + hydrogen peroxide (EC 1.4.3.4)
   no enzyme is linked to this step in the database
3. (indol-3-yl)acetaldehyde + dioxygen + H2O => H+ + (indol-3-yl)acetate + hydrogen peroxide (EC 1.2.3.7)
   enzyme: (indol-3-yl)acetaldehyde:oxygen oxidoreductase, encoded by Manes.04G051100, Manes.04G057300, Manes.11G105300

Genes (4): Manes.12G079500, Manes.04G051100, Manes.04G057300, Manes.11G105300

Pathway name: L-tryptophan degradation VI (via tryptamine)

Identifier: PWY-3181
Pathway class: Alkaloid Biosynthesis; Nitrogen-Containing Secondary Compound Biosynthesis; L-tryptophan Degradation
Linked pathways: tryptamine -> tryptamine + secologanin <=> 3-α(S)-strictosidine + H2O
Evidence in the reference record: experimental
References: PMID 4036551

Summary (from the reference record of this pathway):
Tryptamine is an important molecule in eukaryotes. In mammals, tryptamine is an endogenous neuroactive metabolite of tryptophan, with behavioral, physiological and pharmacological effects [PMID 8098507]. In plants, tryptamine is a merging point of primary and secondary metabolism. Tryptamine, which is derived from tryptophan by the action of tryptophan decarboxylase, provides the indole unit of monoterpenoid-indole and derived alkaloids, many of which are psychoactive [PMID 8868227, 9490777]. Tryptophan decarboxylase has been cloned from Catharanthus roseus, and overexpressed in Nicotiana tabacum; it resulted in high tryptamine levels, and resistance to whitefly [PMID 12228625]. The pathway is widely spread in plants and fungi [PMID 8868227], but little information is available about tryptamine in bacterial metabolism. Mitoma and Udenfriend [PMID 14423022] have demonstrated that strains of Streptococcus faecalis possess tryptophan decarboxylase activity, transforming tryptophan to tryptamine. However, since their enzyme preparation also had tyrosine and phenylalanine decarboxylase activity, and taking into account the very high Km that enzyme had for tryptophan (13 mM), they were not sure whether tryptophan decarboxylation in that organism was a result of a distinct enzyme or an activity of aromatic L-amino acid decarboxylase (EC 4.1.1.28). Perley and Stowe [PMID 4960870] demonstrated production of tryptamine from tryptophan by Bacillus cereus strain KVT. The enzyme required pyridoxal phosphate as a cofactor, and had an optimum pH of 8.0. Buki et al [PMID 4036551] isolated and partially purified a tryptophan decarboxylase from another Bacillus strain. Nakazawa et al detected an aromatic L-amino acid decarboxylase in several bacterial species, which was highly active against tryptophan, forming tryptamine [PMID 4441405]. The highest activity was detected in several Micrococcus species. The carboxylase was produced constitutively, but was repressed by high concentrations of tryptamine. It has been suggested that the soil bacterium Azospirillum brasilense, which lives in association with the roots of grasses and cereals, possesses a pathway for the production of IAA from tryptophan via tryptamine [PMID 11129057]. The organism was able to convert tryptamine, which was added to the growth medium, to IAA, but no enzyme has been identified.
